Ubiquinone biosynthesis in Sulfolobus acidocaldarius DSM 639

Genome GCF_000012285.1 (Crenarchaeota); 4 of 9 orthologous groups present.

- UbiA, 4-hydroxybenzoate polyprenyltransferase (COG0382; EC 2.5.1.39): SACI_RS07460 (WP_011278380.1, 275 aa), SACI_RS11260 (WP_011279113.1, 296 aa)
  an all-trans-polyprenyl diphosphate + 4-hydroxybenzoate = a 4-hydroxy-3-(all-trans-polyprenyl)benzoate + diphosphate
- UbiD, 3-polyprenyl-4-hydroxybenzoate decarboxylase catalytic subunit (COG0043; EC 4.1.1.98): SACI_RS06765 (WP_011278246.1, 483 aa), SACI_RS09935 (WP_015385892.1, 472 aa)
  a 4-hydroxy-3-(all-trans-polyprenyl)benzoate + H(+) = a 2-(all-trans-polyprenyl)phenol + CO2
- UbiX, 3-polyprenyl-4-hydroxybenzoate decarboxylase partner subunit (COG0163; EC 2.5.1.129): SACI_RS04095 (WP_011277725.1, 220 aa)
  dimethylallyl phosphate + FMNH2 = prenylated FMNH2 + phosphate
- AarF, Probable protein kinase of UbiI (COG0661): SACI_RS07940 (WP_011278476.1, 492 aa)
Not found in this genome: UbiC (COG3161), UbiH (COG0654), UbiG (COG2227), COQ7 (COG2941), COQ4 (COG5031)
